Organism: Syntrophus aciditrophicus SB. Proteins placed by automatic annotation (unreviewed entries).

Sub-pathway: phenylpyruvate from prephenate
Step 1 of 1: prephenate dehydratase (EC 4.2.1.51); chorismate mutase (EC 5.4.99.5). Genes: SYN_01299 (Q2LY31)
  prephenate + H(+) = 3-phenylpyruvate + CO2 + H2O [RHEA:21648]
  chorismate = prephenate [RHEA:13897]

Pathway: L-phenylalanine biosynthesis (amino-acid biosynthesis) in Syntrophus aciditrophicus SB.
